MapMan bin: Vesicle trafficking > endocytic trafficking > ubiquitylated cargo adaptation > cargo deubiquitination > deubiquitinase recruiting protein (BRO1)
Species: Secale cereale
Database: MapMan bin assignment (PLAZA 5.0)
Identifier: 22.4.3.2.2
Parent bin: Vesicle trafficking > endocytic trafficking > ubiquitylated cargo adaptation > cargo deubiquitination

Genes assigned to this bin (2):
- GWHGASIY001925
- GWHGASIY001926
